L-lysine degradation via saccharopine pathway in Ictidomys tridecemlineatus

Class: Amino-acid degradation. Proteins placed by automatic annotation (unreviewed entries).

Sub-pathway: glutaryl-CoA from L-lysine
Step 1 of 6: saccharopine dehydrogenase (NAD(+), L-glutamate-forming) (EC 1.5.1.9); saccharopine dehydrogenase (NADP(+), L-lysine-forming) (EC 1.5.1.8). Genes: Aass (I3MPT9)
  L-saccharopine + NAD(+) + H2O = (S)-2-amino-6-oxohexanoate + L-glutamate + NADH + H(+) [RHEA:24520]
  L-saccharopine + NADP(+) + H2O = L-lysine + 2-oxoglutarate + NADPH + H(+) [RHEA:19373]
Step 6 of 6: dihydrolipoyllysine-residue succinyltransferase (EC 2.3.1.61). Genes: Dlst (I3MN85)
  N(6)-[(R)-dihydrolipoyl]-L-lysyl-[protein] + succinyl-CoA = N(6)-[(R)-S(8)-succinyldihydrolipoyl]-L-lysyl-[protein] + CoA [RHEA:15213]
